Penicillin and cephalosporin biosynthesis in Mycobacterium gastri
Subsystem of 1777.3 (emmamglass/ProbioticsAndWomensHealth), a genome-scale metabolic model of Mycobacterium gastri. It holds 4 reactions and 6 genes.
The model file names no subsystems; reactions are grouped by the subsystem or pathway that their identifiers have in BiGG, VMH, KEGG or MetaCyc, so a group may be only a fragment of its pathway.
The model names genes by KEGG entries, such as iva:Isova_2514. These are probably homologs, not this organism's own genes.

- Cephalosporin C + H2O <=> Deacetylcephalosporin C + Acetate + H+ in the cytosol. Cephalosporin-C acetylhdrolase (EC 3.1.1.41), encoded by iva:Isova_2514 or strr:EKD16_07995.
- H2O + O2 + Cephalosporin C => 7-(5-Carboxyl-5-oxopentanyl)aminocephalosporinate + NH3 + H2O2 in the cytosol. cephalosporin C:oxygen oxidoreductase (deaminating) (EC 1.4.3.3), encoded by mkn:MKAN_00885.
- 7a-Hydroxy-o-carbamoyl-deacetylcephalosporin C + S-Adenosyl-L-methionine <=> Cephamycin C + S-Adenosyl-homocysteine + H+ in the cytosol. rxn03615, encoded by sct:SCAT_5679.
- H2O + 3 ATP + L-Cysteine + L-Valine + L-2-Aminoadipate => ACV + 3 PPi + 3 AMP + 6 H+ in the cytosol. N-(5-Amino-5-Carboxypentanoyl)-L-Cysteinyl-D-Valine Synthase (EC 6.3.2.26), encoded by sct:SCAT_5684 or psuu:Psuf_059700.